1D-myo-inositol hexakisphosphate biosynthesis IV (Dictyostelium) in Ectocarpus fasciculatus
Subsystem of 16bestgem Ectocarpus fasciculatus MALE, a genome-scale metabolic model of Ectocarpus fasciculatus. It holds 4 reactions and 8 genes.

1. 1D-myo-inositol-3-phosphate lyase (isomerizing) (MYO-INOSITOL-1-PHOSPHATE-SYNTHASE-RXN)
   D-glucopyranose 6-phosphate -> 1D-myo-inositol 3-monophosphate  (cytosol)
   Genes: (E_fasciculatus_M_contig39_11983_1) or (E_fasciculatus_M_contig8_17612_1)

2. RXN-10984
   D-myo-inositol (3,4,6)-trisphosphate + ATP -> D-myo-inositol (1,3,4,6)-tetrakisphosphate + ADP + H+  (cytosol)
   Genes: (E_fasciculatus_M_contig8_17724_1) or (E_fasciculatus_M_contig114_1662_1) or (E_fasciculatus_M_contig89_18328_1)

3. ATP:1D-myo-inositol-1,3,4,6-tetrakisphosphate 5-phosphotransferase (2.7.1.140-RXN)
   D-myo-inositol (1,3,4,6)-tetrakisphosphate + ATP -> H+ + D-myo-inositol 1,3,4,5,6-pentakisphosphate + ADP  (cytosol)
   Genes: E_fasciculatus_M_contig169_4869_1

4. ATP:1D-myo-inositol 1,3,4,5,6-pentakisphosphate 2-phosphotransferase (RXN-7163)
   ATP + D-myo-inositol 1,3,4,5,6-pentakisphosphate -> ADP + phytate + H+  (cytosol)
   Genes: (E_fasciculatus_M_contig72_16958_1) or (E_fasciculatus_M_contig269_8943_1)